Pathway: Protein processing in endoplasmic reticulum - Osmia bicornis bicornis (red mason bee)
KEGG pathway obb04141
Organism: Osmia bicornis bicornis (red mason bee) (Eukaryotes > Animals > Insects > Hymenoptera)
Derived from the reference map by orthology, which does not show that the pathway is active here.
Class: Genetic Information Processing > Folding, sorting and degradation

Genes
- Sec61alpha (114876651): protein transport protein Sec61 subunit alpha [K10956]
- Sec61beta (114873217): protein transport protein Sec61 subunit beta [K09481]
- 114873015: protein transport protein Sec61 subunit gamma [K07342]
- Trp1 (114871322): translocation protein SEC62 [K12275]
- Sec63 (114871877): translocation protein SEC63 homolog [K09540]
- Rpn1 (114873864): dolichyl-diphosphooligosaccharide--protein glycosyltransferase subunit 1 [K12666]
- OstDelta (114874652): dolichyl-diphosphooligosaccharide--protein glycosyltransferase subunit 2 [K12667]
- Dad1 (114879715): dolichyl-diphosphooligosaccharide--protein glycosyltransferase subunit DAD1 [K12668]
- Ost48 (114878012): dolichyl-diphosphooligosaccharide--protein glycosyltransferase 48 kDa subunit [K12670]
- 114877827: dolichyl-diphosphooligosaccharide--protein glycosyltransferase subunit 4 [K00730]
- Stt3A (114873383): dolichyl-diphosphooligosaccharide--protein glycosyltransferase subunit STT3A [K07151; EC 2.4.99.18]
- Stt3B (114875718): dolichyl-diphosphooligosaccharide--protein glycosyltransferase subunit STT3B isoform X1 [K07151; EC 2.4.99.18]
- 114871539: tumor suppressor candidate 3-like [K19478]
- Ostgamma (114877198): tumor suppressor candidate 3-like [K19478]
- 114873843: oligosaccharyltransferase complex subunit ostc-B [K26501]
- kud (114871076): transmembrane protein 258 [K26502]
- 114872210: protein KRTCAP2 homolog isoform X1 [K28202]
- GCS1 (114876763): mannosyl-oligosaccharide glucosidase GCS1 isoform X1 [K01228; EC 3.2.1.106]
- 114872985: kinectin-like isoform X1 [K14000]
- Sil1 (114875896): nucleotide exchange factor SIL1 [K14001]
- Grp170 (114874937): hypoxia up-regulated protein 1 isoform X1 [K09486]
- Hsc70-3 (114877568): endoplasmic reticulum chaperone BiP [K09490; EC 5.6.1.10]
- shv (114883160): dnaJ homolog shv [K09517]
- 114880248: dnaJ homolog subfamily [K09521]
